Organism: Brassica napus
Source: MapMan bin assignment (PLAZA 5.0)

Photoreceptor (6):
A02p43030, A06p30470, A09p08430, C02p62970, C03p62590, C09p09540

Transcriptional regulator (10):
A01p36740, A02p00920, A03p40270, A05p32230, A10p26460, C01p46650, C02p04940, C03p48970, C05p48770, C09p65600

Regulatory protein (4):
C09p07540, A09p06820, A03p15770, C03p18440

MapMan bin: External stimuli response > light > UV-B light
Identifier: 26.1.3
Parent bin: External stimuli response > light
Child terms with annotated genes: External stimuli response > light > UV-B light > photoreceptor (UVR8) (6); External stimuli response > light > UV-B light > transcriptional regulator (HY5) (10); External stimuli response > light > UV-B light > regulatory protein (RUP) (4)
